EMBL GEMs Leptospira noguchii serovar Panama str CZ214: genome-scale metabolic model of Leptospira noguchii serovar Panama str CZ214
Built automatically with CarveMe from the RefSeq genome (Machado et al. 2018, PMID 30192979).

The model has 1336 reactions, 1042 metabolites and 577 genes. Metabolites by compartment: cytosol 773, periplasm 158, extracellular space 111.
The model file names no subsystems; reactions are grouped by the subsystem or pathway that their identifiers have in BiGG, VMH, KEGG or MetaCyc, so a group may be only a fragment of its pathway.

Subsystems (reactions, genes):
- Glycerophospholipid metabolism: 125, 19
- Cofactor and Prosthetic Group Biosynthesis: 119, 97
- Exchange and demand reactions: 114, 0
- Cell Envelope Biosynthesis: 94, 35
- Nucleotide Salvage Pathway: 85, 52
- Transport, Inner Membrane: 79, 17
- Lipopolysaccharide Biosynthesis / Recycling: 58, 29
- Transport, Outer Membrane Porin: 53, 4
- Membrane Lipid Metabolism: 52, 18
- Alternate Carbon Metabolism: 48, 43
- Transport: 39, 23
- Arginine and proline metabolism: 27, 23
- Transport, extracellular: 26, 13
- Purine and Pyrimidine Biosynthesis: 24, 21
- Inorganic Ion Transport and Metabolism: 22, 15
- Tyrosine, Tryptophan, and Phenylalanine Metabolism: 19, 22
- Valine, leucine, and isoleucine metabolism: 16, 13
- Methionine Metabolism: 16, 12
- Murein Recycling: 15, 11
- Glycolysis / Gluconeogenesis: 13, 17
- Reactions with no subsystem: 12, 9
- Threonine and Lysine Metabolism: 12, 11
- Oxidative Phosphorylation: 12, 9
- Lysine metabolism: 11, 2
- Transport, Outer Membrane: 10, 3
- Murein Biosynthesis: 10, 9
- Citric Acid Cycle: 10, 11
- Cysteine Metabolism: 10, 15
- Vitamins and Cofactor Biosynthesis: 10, 6
- Carbohydrates and related molecules: 8, 4
- Histidine metabolism: 8, 9
- Glycine and Serine Metabolism: 8, 8
- Amino acids and related molecules: 8, 7
- Energy Metabolism: 6, 6
- Folate Metabolism: 6, 5
- Pentose phosphate pathway: 6, 7
- 4 hydroxyphenylacetate catabolism: 5, 5
- Lipids: 5, 2
- Pyruvate metabolism: 5, 5
- Alanine and Aspartate Metabolism: 5, 9
- Anaplerotic Reactions: 5, 4
- Nucleotides and nucleic acids: 4, 3
- Methylglyoxal Metabolism: 4, 5
- Polyprenyl Metabolism: 4, 1
- Valine, leucine and isoleucine degradation: 4, 4
- Tyrosine metabolism: 3, 1
- Lysine biosynthesis: 3, 2
- Nucleotide Metabolism: 3, 3
- TCA cycle: 3, 4
- Redox Metabolism: 3, 2
- Membrane bioenergetics: 3, 1
- Fatty Acid Metabolism: 3, 0
- Fructose and mannose metabolism: 3, 3
- Phosphate and sulfur: 3, 1
- Nitrogen metabolism: 3, 2
- Glycine, serine, alanine, and threonine metabolism: 3, 2
- Fatty Acid Degradation: 2, 2
- Propanoate metabolism: 2, 3
- Nucleotides: 2, 3
- Thiamine metabolism: 2, 1
- Coenzymes and prosthetic groups: 2, 2
- Glycerolipid metabolism: 2, 2
- Other Amino Acid Metabolism: 2, 3
- Glycine, serine and threonine metabolism: 2, 0
- Butanoate metabolism: 2, 2
- Pyrimidine metabolism: 2, 2
- Riboflavin metabolism: 2, 2
- Central Metabolism: 2, 5
- Glyoxylate and dicarboxylate metabolism: 2, 2
- Terpenoid backbone biosynthesis: 2, 2
- Amino Acid Metabolism: 2, 3
- NAD Metabolism: 2, 2
- Biomass and maintenance functions: 2, 3
- Gluconeogenesis: 2, 1
- Respiration: 2, 2
- Aromatic Compound degradation: 2, 1
- 1 2 Propanediol Catabolism: 1, 0
- Aromatic Compounds Degradation, B Ketoadipate pathway: 1, 0
- Benzoate degradation: 1, 2
- Aminosugars metabolism: 1, 0
- Transport of unknown mechanism: 1, 0
- Purine metabolism (De novo): 1, 2
- Stickland Reaction: 1, 0
- Sulfur metabolism: 1, 1
- Alternate Carbon and Nitrogen source, Amines and Polyamines Metabolism: 1, 1
- Purine metabolism: 1, 0
- Fatty acid activation: 1, 1
- Iron uptake and metabolism: 1, 0
- Photosynthesis: 1, 0
- Putative Transporters: 1, 0
- Galactose metabolism: 1, 0
- One carbon pool by folate: 1, 2
- Glutamate metabolism: 1, 1
- Calvin cycle/Pentose phosphate pathway: 1, 0
- Glutathione metabolism: 1, 2
- Citrate cycle (TCA cycle): 1, 1
- Starch and sucrose metabolism: 1, 1
- Inositol phosphate metabolism: 1, 0
- Nitrite metabolism: 1, 1
- Vitamin B6 metabolism: 1, 1
- Pyridoxine Metabolism: 1, 1
- Secondary transporters: 1, 0
- Glycogen and sucrose metabolism: 1, 1
- Sulfur Cysteine and methionine metabolism: 1, 1
- Cofactor and Prosthetic Group Metabolism: 1, 4
- Tryptophan metabolism: 1, 3
- Aminosugar metabolism: 1, 1

Biomass reaction Biomass reaction: 0.000215957 10-Formyltetrahydrofolate + 0.497466 L-Alanine + 0.000215957 S-Adenosyl-L-methionine + 0.286451 L-Arginine + 0.233442 L-Asparagine + 0.233442 L-Aspartate + 52.4155 ATP + 0.00504062 Calcium + 0.00504062 Chloride + 0.000557809 Coenzyme A + 9.68419e-05 Co2+ + 0.129292 CTP + 0.000686609 Cu2+ + 0.0886878 L-Cysteine + 0.0253397 DATP + 0.0261638 DCTP + 0.0261638 DGTP + 0.0253397 DTTP + 0.000215957 Flavin adenine dinucleotide oxidized + 0.00650293 Fe2+ + 0.00756142 Fe3+ + 0.254849 L-Glutamine + 0.254849 L-Glutamate + 0.59329 Glycine + 0.208303 GTP + 47.0666 H2O + 0.0917461 L-Histidine + 0.281354 L-Isoleucine + 0.189029 Potassium + 0.436303 L-Leucine + 0.332324 L-Lysine + 0.148832 L-Methionine + 0.00840103 Magnesium + 0.000215957 5,10-Methylenetetrahydrofolate + 0.000669178 Mn2+ + 9.68419e-05 Menaquinol 8 + 0.00177318 Nicotinamide adenine dinucleotide + 0.000432883 Nicotinamide adenine dinucleotide phosphate + 0.179414 L-Phenylalanine + 0.214074 L-Proline + 0.000215957 Pyridoxal 5'-phosphate + 0.000215957 Riboflavin + 0.208977 L-Serine + 0.004201 Sulfate + 0.000215957 5,6,7,8-Tetrahydrofolate + 0.000215957 Thiamine diphosphate + 0.245675 L-Threonine + 0.0550478 L-Tryptophan + 0.133541 L-Tyrosine + 0.0968419 Undecaprenyl-diphospho-N-acetylmuramoyl-(N-acetylglucosamine)-L-ala-D-glu-meso-2,6-diaminopimeloyl-D-ala-D-ala + 0.139553 UTP + 0.409798 L-Valine + 0.000330231 Zinc => 52.2462 ADP + 52.2462 H+ + 52.242 Phosphate + 0.749462 Diphosphate